Base excision repair - Sulfurihydrogenibium azorense
KEGG pathway saf03410
Organism: Sulfurihydrogenibium azorense (Prokaryotes > Bacteria > Aquificota > Sulfurihydrogenibium)
Projected from a reference pathway through KEGG orthologs, so not all of it need apply to this organism.
Class: Genetic Information Processing > Replication and repair

Genes
* SULAZ_0604: probable endonuclease III (DNA-(apurinic orapyrimidinic site) lyase) [K10773; EC 3.2.2.-, 4.2.99.18]
* nth (SULAZ_1164): endonuclease III [K10773; EC 3.2.2.-, 4.2.99.18]
* SULAZ_1600: uracil-DNA glycosylase family 4 protein [K21929; EC 3.2.2.27]
* xth (SULAZ_0920): exodeoxyribonuclease III [K01142; EC 3.1.11.2]
* SULAZ_0509: probable endonuclease 4 (Endonuclease IV)(Endodeoxyribonuclease IV) [K01151; EC 3.1.21.2]
* recJ (SULAZ_0418): single-stranded-DNA-specific exonuclease RecJ [K07462; EC 3.1.-.-]
* ligA (SULAZ_1383): DNA ligase, NAD-dependent [K01972; EC 6.5.1.2]
